Riboflavin/FAD biosynthesis in Gallionella capsiferriformans ES-2

Genome GCF_000145255.1 (Betaproteobacteria); 7 of 12 orthologous groups present.

- ribA, GTP cyclohydrolase II (COG0807; EC 3.5.4.25): GALF_RS11665 (WP_013294269.1, 362 aa)
- RibD1, Diaminohydroxyphosphoribosylaminopyrimidine deaminase (COG0117; EC 3.5.4.26): GALF_RS11675 (WP_013294271.1, 366 aa)
- RibD2, 5-amino-6-(5-phosphoribosylamino)uracil reductase (COG1985; EC 1.1.1.193): GALF_RS11675 (WP_013294271.1, 366 aa)
- RibB, 3,4-dihydroxy-2-butanone 4-phosphate synthase (COG0108; EC 4.1.99.12): GALF_RS11665 (WP_013294269.1, 362 aa)
- RibE, 6,7-dimethyl-8-ribityllumazine synthase (COG0054; EC 2.5.1.78): GALF_RS11660 (WP_013294268.1, 150 aa)
- RibC, Riboflavin synthase (COG0307; EC 2.5.1.9): GALF_RS11670 (WP_013294270.1, 198 aa)
- RibF1, FAD synthase (COG0196; EC 2.7.7.2): GALF_RS10245 (WP_041938455.1, 308 aa)
Not found in this genome: gch3 (COG2429), ArfB (COG1402), RibCA (COG1731), RifK (COG1339), RibL (COG0615)
